LPS core biosynthesis in Rugosimonospora africana

Class: Bacterial outer membrane biogenesis. Proteins placed by automatic annotation (unreviewed entries).

Member: D-glycero-beta-D-manno-heptose 1-phosphate adenylyltransferase (EC 2.7.7.70). Genes: hldE_2 (Raf01_10130, A0A8J3QLL5)
  D-glycero-beta-D-manno-heptose 1-phosphate + ATP + H(+) = ADP-D-glycero-beta-D-manno-heptose + diphosphate [RHEA:27465]
Other members. Genes: hldE_3 (Raf01_10310, A0A8J3QMX2)
